Purine nucleoside salvage in Xanthomonas albilineans GPE PC73

Class: Purine metabolism. Proteins placed by automatic annotation (unreviewed entries).

Member: purine-nucleoside phosphorylase (EC 2.4.2.1). Genes: XALc_2532 (D2U9Q9)
  a purine D-ribonucleoside + phosphate = a purine nucleobase + alpha-D-ribose 1-phosphate [RHEA:19805]
